# Vesicle trafficking > post-Golgi trafficking > vesicle tethering > RAB-GTPase membrane association > RAB-GTPase GDP-dissociation inhibitor (RAB-GDI)

Organism: Fragaria vesca
Source: MapMan bin assignment (PLAZA 5.0)

Genes assigned to this bin (2):
- FvH4_1g00070
- FvH4_1g19700

Identifier: 22.3.4.4.2
Parent bin: Vesicle trafficking > post-Golgi trafficking > vesicle tethering > RAB-GTPase membrane association
